Metabolism and regulation (part 1 of 3)

Organism: Avena sativa
Source: Plant Reactome R-ASA-2744345; GO: metabolic process (GO:0008152)

Inferred computationally, by protein orthology, from the curated rice pathway; names of forms and residue numbers follow that pathway's proteins.

Sub-pathways:
- Generation of precursor metabolites and energy
- Amino acid metabolism
- Amine and polyamine biosynthesis
- Carbohydrate metabolism
- Cofactor biosyntheses
- Detoxification
- Hormone signaling, transport, and metabolism
- Secondary metabolism
- Fatty acid and lipid metabolism
- Inorganic nutrients metabolism
- Nucleotide metabolism
- Photorespiration

Genes (sub-pathways included) (2443): AVESA.00001b.r3.1Ag0000006, AVESA.00001b.r3.1Ag0000008, AVESA.00001b.r3.1Ag0000077, AVESA.00001b.r3.1Ag0000103, AVESA.00001b.r3.1Ag0000116, AVESA.00001b.r3.1Ag0000206, AVESA.00001b.r3.1Ag0000229, AVESA.00001b.r3.1Ag0000252, AVESA.00001b.r3.1Ag0000338, AVESA.00001b.r3.1Ag0000423, AVESA.00001b.r3.1Ag0000523, AVESA.00001b.r3.1Ag0000552, AVESA.00001b.r3.1Ag0000624, AVESA.00001b.r3.1Ag0000632, AVESA.00001b.r3.1Ag0000637, AVESA.00001b.r3.1Ag0000668, AVESA.00001b.r3.1Ag0000673, AVESA.00001b.r3.1Ag0000674, AVESA.00001b.r3.1Ag0000698, AVESA.00001b.r3.1Ag0000707, AVESA.00001b.r3.1Ag0000748, AVESA.00001b.r3.1Ag0000787, AVESA.00001b.r3.1Ag0000823, AVESA.00001b.r3.1Ag0000825, AVESA.00001b.r3.1Ag0000838, AVESA.00001b.r3.1Ag0000851, AVESA.00001b.r3.1Ag0000853, AVESA.00001b.r3.1Ag0000857, AVESA.00001b.r3.1Ag0000864, AVESA.00001b.r3.1Ag0000865, AVESA.00001b.r3.1Ag0000959, AVESA.00001b.r3.1Ag0000985, AVESA.00001b.r3.1Ag0001003, AVESA.00001b.r3.1Ag0001044, AVESA.00001b.r3.1Ag0001049, AVESA.00001b.r3.1Ag0001051, AVESA.00001b.r3.1Ag0001058, AVESA.00001b.r3.1Ag0001115, AVESA.00001b.r3.1Ag0001147, AVESA.00001b.r3.1Ag0001153, AVESA.00001b.r3.1Ag0001182, AVESA.00001b.r3.1Ag0001209, AVESA.00001b.r3.1Ag0001212, AVESA.00001b.r3.1Ag0001331, AVESA.00001b.r3.1Ag0001418, AVESA.00001b.r3.1Ag0001512, AVESA.00001b.r3.1Ag0001529, AVESA.00001b.r3.1Ag0001548, AVESA.00001b.r3.1Ag0001581, AVESA.00001b.r3.1Ag0001608, AVESA.00001b.r3.1Ag0001611, AVESA.00001b.r3.1Ag0001642, AVESA.00001b.r3.1Ag0001687, AVESA.00001b.r3.1Ag0001729, AVESA.00001b.r3.1Ag0001745, AVESA.00001b.r3.1Ag0001750, AVESA.00001b.r3.1Ag0001775, AVESA.00001b.r3.1Ag0001801, AVESA.00001b.r3.1Ag0001835, AVESA.00001b.r3.1Ag0001862, AVESA.00001b.r3.1Ag0001870, AVESA.00001b.r3.1Ag0001927, AVESA.00001b.r3.1Ag0001935, AVESA.00001b.r3.1Ag0001961, AVESA.00001b.r3.1Ag0001987, AVESA.00001b.r3.1Ag0001989, AVESA.00001b.r3.1Ag0001991, AVESA.00001b.r3.1Ag0001999, AVESA.00001b.r3.1Ag0002005, AVESA.00001b.r3.1Ag0002102, AVESA.00001b.r3.1Ag0002107, AVESA.00001b.r3.1Ag0002119, AVESA.00001b.r3.1Ag0002137, AVESA.00001b.r3.1Ag0002147, AVESA.00001b.r3.1Ag0002159, AVESA.00001b.r3.1Ag0002160, AVESA.00001b.r3.1Ag0002162, AVESA.00001b.r3.1Ag0002242, AVESA.00001b.r3.1Ag0002253, AVESA.00001b.r3.1Ag0002290, AVESA.00001b.r3.1Ag0002310, AVESA.00001b.r3.1Ag0002321, AVESA.00001b.r3.1Ag0002363, AVESA.00001b.r3.1Ag0002412, AVESA.00001b.r3.1Ag0002433, AVESA.00001b.r3.1Ag0002435, AVESA.00001b.r3.1Ag0002462, AVESA.00001b.r3.1Ag0002484, AVESA.00001b.r3.1Ag0002541, AVESA.00001b.r3.1Ag0002548, AVESA.00001b.r3.1Ag0002649, AVESA.00001b.r3.1Ag0002677, AVESA.00001b.r3.1Ag0002693, AVESA.00001b.r3.1Ag0002725, AVESA.00001b.r3.1Ag0002729, AVESA.00001b.r3.1Ag0002938, AVESA.00001b.r3.1Ag0003006, AVESA.00001b.r3.1Ag0003030, AVESA.00001b.r3.1Ag0003051, AVESA.00001b.r3.1Ag0003106, AVESA.00001b.r3.1Ag0003131, AVESA.00001b.r3.1Ag0003133, AVESA.00001b.r3.1Ag0003224, AVESA.00001b.r3.1Ag0003259, AVESA.00001b.r3.1Ag0003271, AVESA.00001b.r3.1Ag0003275, AVESA.00001b.r3.1Ag0003302, AVESA.00001b.r3.1Ag0003323, AVESA.00001b.r3.1Ag0003351, AVESA.00001b.r3.1Ag0003352, AVESA.00001b.r3.1Ag0003370, AVESA.00001b.r3.1Ag0003378, AVESA.00001b.r3.1Ag0003384, AVESA.00001b.r3.1Ag0003436, AVESA.00001b.r3.1Ag0003443, AVESA.00001b.r3.1Ag0003473, AVESA.00001b.r3.1Ag0003505, AVESA.00001b.r3.1Ag0003507, AVESA.00001b.r3.1Ag0003508, AVESA.00001b.r3.1Ag0003515, AVESA.00001b.r3.1Ag0003523, AVESA.00001b.r3.1Ag0003603, AVESA.00001b.r3.1Ag0003609, AVESA.00001b.r3.1Ag0003624, AVESA.00001b.r3.1Ag0003640, AVESA.00001b.r3.1Ag0003649, AVESA.00001b.r3.1Ag0003668, AVESA.00001b.r3.1Ag0003670, AVESA.00001b.r3.1Ag0003737, AVESA.00001b.r3.1Ag0003744, AVESA.00001b.r3.1Cg0000063, AVESA.00001b.r3.1Cg0000137, AVESA.00001b.r3.1Cg0000146, AVESA.00001b.r3.1Cg0000147, AVESA.00001b.r3.1Cg0000173, AVESA.00001b.r3.1Cg0000191, AVESA.00001b.r3.1Cg0000194, AVESA.00001b.r3.1Cg0000210, AVESA.00001b.r3.1Cg0000290, AVESA.00001b.r3.1Cg0000323, AVESA.00001b.r3.1Cg0000406, AVESA.00001b.r3.1Cg0000443, AVESA.00001b.r3.1Cg0000444, AVESA.00001b.r3.1Cg0000469, AVESA.00001b.r3.1Cg0000523, AVESA.00001b.r3.1Cg0000567, AVESA.00001b.r3.1Cg0000638, AVESA.00001b.r3.1Cg0000648, AVESA.00001b.r3.1Cg0000856, AVESA.00001b.r3.1Cg0000922, AVESA.00001b.r3.1Cg0001008, AVESA.00001b.r3.1Cg0001134, AVESA.00001b.r3.1Cg0001229, AVESA.00001b.r3.1Cg0001238, AVESA.00001b.r3.1Cg0001245, AVESA.00001b.r3.1Cg0001296, AVESA.00001b.r3.1Cg0001300, AVESA.00001b.r3.1Cg0001356, AVESA.00001b.r3.1Cg0001397, AVESA.00001b.r3.1Cg0001399, AVESA.00001b.r3.1Cg0001421, AVESA.00001b.r3.1Cg0001438, AVESA.00001b.r3.1Cg0001477, AVESA.00001b.r3.1Cg0001500, AVESA.00001b.r3.1Cg0001509, AVESA.00001b.r3.1Cg0001514, AVESA.00001b.r3.1Cg0001518, AVESA.00001b.r3.1Cg0001527, AVESA.00001b.r3.1Cg0001528, AVESA.00001b.r3.1Cg0001624, AVESA.00001b.r3.1Cg0001641, AVESA.00001b.r3.1Cg0001664, AVESA.00001b.r3.1Cg0001681, AVESA.00001b.r3.1Cg0001702, AVESA.00001b.r3.1Cg0001775, AVESA.00001b.r3.1Cg0001777, AVESA.00001b.r3.1Cg0001785, AVESA.00001b.r3.1Cg0001835, AVESA.00001b.r3.1Cg0001863, AVESA.00001b.r3.1Dg0000001, AVESA.00001b.r3.1Dg0000050, AVESA.00001b.r3.1Dg0000074, AVESA.00001b.r3.1Dg0000089, AVESA.00001b.r3.1Dg0000175, AVESA.00001b.r3.1Dg0000198, AVESA.00001b.r3.1Dg0000216, AVESA.00001b.r3.1Dg0000336, AVESA.00001b.r3.1Dg0000377, AVESA.00001b.r3.1Dg0000451, AVESA.00001b.r3.1Dg0000504, AVESA.00001b.r3.1Dg0000595, AVESA.00001b.r3.1Dg0000600, AVESA.00001b.r3.1Dg0000601, AVESA.00001b.r3.1Dg0000605, AVESA.00001b.r3.1Dg0000644, AVESA.00001b.r3.1Dg0000647, AVESA.00001b.r3.1Dg0000648, AVESA.00001b.r3.1Dg0000675, AVESA.00001b.r3.1Dg0000686, AVESA.00001b.r3.1Dg0000736, AVESA.00001b.r3.1Dg0000738, AVESA.00001b.r3.1Dg0000759, AVESA.00001b.r3.1Dg0000775, AVESA.00001b.r3.1Dg0000806, AVESA.00001b.r3.1Dg0000812, AVESA.00001b.r3.1Dg0000825, AVESA.00001b.r3.1Dg0000832, AVESA.00001b.r3.1Dg0000834, AVESA.00001b.r3.1Dg0000841, AVESA.00001b.r3.1Dg0000849, AVESA.00001b.r3.1Dg0000850, AVESA.00001b.r3.1Dg0000948, AVESA.00001b.r3.1Dg0000974, AVESA.00001b.r3.1Dg0000995, AVESA.00001b.r3.1Dg0001037, AVESA.00001b.r3.1Dg0001042, AVESA.00001b.r3.1Dg0001045, AVESA.00001b.r3.1Dg0001054, AVESA.00001b.r3.1Dg0001113, AVESA.00001b.r3.1Dg0001147, AVESA.00001b.r3.1Dg0001151, AVESA.00001b.r3.1Dg0001183, AVESA.00001b.r3.1Dg0001216, AVESA.00001b.r3.1Dg0001225, AVESA.00001b.r3.1Dg0001343, AVESA.00001b.r3.1Dg0001428, AVESA.00001b.r3.1Dg0001502, AVESA.00001b.r3.1Dg0001529, AVESA.00001b.r3.1Dg0001549, AVESA.00001b.r3.1Dg0001571, AVESA.00001b.r3.1Dg0001610, AVESA.00001b.r3.1Dg0001633, AVESA.00001b.r3.1Dg0001637, AVESA.00001b.r3.1Dg0001679, AVESA.00001b.r3.1Dg0001777, AVESA.00001b.r3.1Dg0001782, AVESA.00001b.r3.1Dg0001804, AVESA.00001b.r3.1Dg0001826, AVESA.00001b.r3.1Dg0001853, AVESA.00001b.r3.1Dg0001854, AVESA.00001b.r3.1Dg0001868, AVESA.00001b.r3.1Dg0001877, AVESA.00001b.r3.1Dg0001884, AVESA.00001b.r3.1Dg0001949, AVESA.00001b.r3.1Dg0001953, AVESA.00001b.r3.1Dg0001982, AVESA.00001b.r3.1Dg0002013, AVESA.00001b.r3.1Dg0002015, AVESA.00001b.r3.1Dg0002016, AVESA.00001b.r3.1Dg0002026, AVESA.00001b.r3.1Dg0002033, AVESA.00001b.r3.1Dg0002116, AVESA.00001b.r3.1Dg0002120, AVESA.00001b.r3.1Dg0002130, AVESA.00001b.r3.1Dg0002148, AVESA.00001b.r3.1Dg0002168, AVESA.00001b.r3.1Dg0002186, AVESA.00001b.r3.1Dg0002189, AVESA.00001b.r3.1Dg0002282, AVESA.00001b.r3.1Dg0002379, AVESA.00001b.r3.1Dg0002381, AVESA.00001b.r3.1Dg0002393, AVESA.00001b.r3.1Dg0002481, AVESA.00001b.r3.1Dg0002506, AVESA.00001b.r3.1Dg0002527, AVESA.00001b.r3.1Dg0002540, AVESA.00001b.r3.1Dg0002563, AVESA.00001b.r3.1Dg0002628, AVESA.00001b.r3.1Dg0002687, AVESA.00001b.r3.1Dg0002776, AVESA.00001b.r3.1Dg0002789, AVESA.00001b.r3.1Dg0002805, AVESA.00001b.r3.1Dg0002815, AVESA.00001b.r3.1Dg0002836, AVESA.00001b.r3.1Dg0002856, AVESA.00001b.r3.1Dg0002857, AVESA.00001b.r3.1Dg0002874, AVESA.00001b.r3.1Dg0002894, AVESA.00001b.r3.1Dg0002970, AVESA.00001b.r3.1Dg0002972, AVESA.00001b.r3.1Dg0003002, AVESA.00001b.r3.1Dg0003009, AVESA.00001b.r3.1Dg0003021, AVESA.00001b.r3.1Dg0003106, AVESA.00001b.r3.1Dg0003150, AVESA.00001b.r3.1Dg0003156, AVESA.00001b.r3.1Dg0003159, AVESA.00001b.r3.1Dg0003177, AVESA.00001b.r3.1Dg0003186, AVESA.00001b.r3.1Dg0003194, AVESA.00001b.r3.1Dg0003199, AVESA.00001b.r3.1Dg0003222, AVESA.00001b.r3.1Dg0003273, AVESA.00001b.r3.1Dg0003280, AVESA.00001b.r3.1Dg0003292, AVESA.00001b.r3.1Dg0003370, AVESA.00001b.r3.1Dg0003371, AVESA.00001b.r3.1Dg0003418, AVESA.00001b.r3.1Dg0003424, AVESA.00001b.r3.1Dg0003426, AVESA.00001b.r3.1Dg0003433, AVESA.00001b.r3.1Dg0003434, AVESA.00001b.r3.1Dg0003435, AVESA.00001b.r3.1Dg0003469, AVESA.00001b.r3.1Dg0003482, AVESA.00001b.r3.1Dg0003496, AVESA.00001b.r3.1Dg0003549, AVESA.00001b.r3.1Dg0003556, AVESA.00001b.r3.1Dg0003574, AVESA.00001b.r3.1Dg0003602, AVESA.00001b.r3.1Dg0003681, AVESA.00001b.r3.2Ag0000002, AVESA.00001b.r3.2Ag0000032, AVESA.00001b.r3.2Ag0000064, AVESA.00001b.r3.2Ag0000081, AVESA.00001b.r3.2Ag0000135, AVESA.00001b.r3.2Ag0000170, AVESA.00001b.r3.2Ag0000210, AVESA.00001b.r3.2Ag0000400, AVESA.00001b.r3.2Ag0000495, AVESA.00001b.r3.2Ag0000498, AVESA.00001b.r3.2Ag0000505, AVESA.00001b.r3.2Ag0000524, AVESA.00001b.r3.2Ag0000562, AVESA.00001b.r3.2Ag0000582, AVESA.00001b.r3.2Ag0000605, AVESA.00001b.r3.2Ag0000612, AVESA.00001b.r3.2Ag0000654, AVESA.00001b.r3.2Ag0000656, AVESA.00001b.r3.2Ag0000679, AVESA.00001b.r3.2Ag0000683, AVESA.00001b.r3.2Ag0000716, AVESA.00001b.r3.2Ag0000723, AVESA.00001b.r3.2Ag0000727, AVESA.00001b.r3.2Ag0000803, AVESA.00001b.r3.2Ag0000840, AVESA.00001b.r3.2Ag0000877, AVESA.00001b.r3.2Ag0000892, AVESA.00001b.r3.2Ag0000893, AVESA.00001b.r3.2Ag0000945, AVESA.00001b.r3.2Ag0000951, AVESA.00001b.r3.2Ag0000954, AVESA.00001b.r3.2Ag0000997, AVESA.00001b.r3.2Ag0001000, AVESA.00001b.r3.2Ag0001047, AVESA.00001b.r3.2Ag0001048, AVESA.00001b.r3.2Ag0001107, AVESA.00001b.r3.2Ag0001201, AVESA.00001b.r3.2Ag0001243, AVESA.00001b.r3.2Ag0001247, AVESA.00001b.r3.2Ag0001255, AVESA.00001b.r3.2Ag0001275, AVESA.00001b.r3.2Ag0001302, AVESA.00001b.r3.2Ag0001321, AVESA.00001b.r3.2Ag0001329, AVESA.00001b.r3.2Ag0001332, AVESA.00001b.r3.2Ag0001344, AVESA.00001b.r3.2Ag0001345, AVESA.00001b.r3.2Ag0001397, AVESA.00001b.r3.2Ag0001492, AVESA.00001b.r3.2Ag0001496, AVESA.00001b.r3.2Ag0001504, AVESA.00001b.r3.2Ag0001586, AVESA.00001b.r3.2Ag0001599, AVESA.00001b.r3.2Ag0001600, AVESA.00001b.r3.2Ag0001601, AVESA.00001b.r3.2Ag0001602, AVESA.00001b.r3.2Ag0001612, AVESA.00001b.r3.2Ag0001645, AVESA.00001b.r3.2Ag0001696, AVESA.00001b.r3.2Ag0001713, AVESA.00001b.r3.2Ag0001730, AVESA.00001b.r3.2Ag0001734, AVESA.00001b.r3.2Ag0001735, AVESA.00001b.r3.2Ag0001758, AVESA.00001b.r3.2Ag0001779, AVESA.00001b.r3.2Ag0001793, AVESA.00001b.r3.2Ag0001841, AVESA.00001b.r3.2Ag0001842, AVESA.00001b.r3.2Ag0001844, AVESA.00001b.r3.2Ag0001855, AVESA.00001b.r3.2Ag0001882, AVESA.00001b.r3.2Ag0001918, AVESA.00001b.r3.2Ag0002010, AVESA.00001b.r3.2Ag0002014, AVESA.00001b.r3.2Ag0002015, AVESA.00001b.r3.2Ag0002025, AVESA.00001b.r3.2Ag0002073, AVESA.00001b.r3.2Ag0002089, AVESA.00001b.r3.2Ag0002091, AVESA.00001b.r3.2Ag0002095, AVESA.00001b.r3.2Ag0002114, AVESA.00001b.r3.2Ag0002115, AVESA.00001b.r3.2Ag0002120, AVESA.00001b.r3.2Ag0002121, AVESA.00001b.r3.2Ag0002190, AVESA.00001b.r3.2Ag0002210, AVESA.00001b.r3.2Ag0002238, AVESA.00001b.r3.2Ag0002260, AVESA.00001b.r3.2Ag0002262, AVESA.00001b.r3.2Ag0002274, AVESA.00001b.r3.2Ag0002311, AVESA.00001b.r3.2Ag0002318, AVESA.00001b.r3.2Ag0002328, AVESA.00001b.r3.2Ag0002357, AVESA.00001b.r3.2Ag0002376, AVESA.00001b.r3.2Ag0002417, AVESA.00001b.r3.2Ag0002428, AVESA.00001b.r3.2Ag0002432, AVESA.00001b.r3.2Ag0002499, AVESA.00001b.r3.2Ag0002527, AVESA.00001b.r3.2Ag0002560, AVESA.00001b.r3.2Ag0002600, AVESA.00001b.r3.2Ag0002680, AVESA.00001b.r3.2Ag0002692, AVESA.00001b.r3.2Ag0002714, AVESA.00001b.r3.2Ag0002729, AVESA.00001b.r3.2Ag0002783, AVESA.00001b.r3.2Cg0000015, AVESA.00001b.r3.2Cg0000116, AVESA.00001b.r3.2Cg0000122, AVESA.00001b.r3.2Cg0000235, AVESA.00001b.r3.2Cg0000264, AVESA.00001b.r3.2Cg0000276, AVESA.00001b.r3.2Cg0000278, AVESA.00001b.r3.2Cg0000288, AVESA.00001b.r3.2Cg0000295, AVESA.00001b.r3.2Cg0000325, AVESA.00001b.r3.2Cg0000335, AVESA.00001b.r3.2Cg0000340, AVESA.00001b.r3.2Cg0000370, AVESA.00001b.r3.2Cg0000387, AVESA.00001b.r3.2Cg0000450, AVESA.00001b.r3.2Cg0000463, AVESA.00001b.r3.2Cg0000515, AVESA.00001b.r3.2Cg0000547, AVESA.00001b.r3.2Cg0000624, AVESA.00001b.r3.2Cg0000658, AVESA.00001b.r3.2Cg0000675, AVESA.00001b.r3.2Cg0000740, AVESA.00001b.r3.2Cg0000778, AVESA.00001b.r3.2Cg0000788, AVESA.00001b.r3.2Cg0000830, AVESA.00001b.r3.2Cg0000851, AVESA.00001b.r3.2Cg0000905, AVESA.00001b.r3.2Cg0000943, AVESA.00001b.r3.2Cg0000945, AVESA.00001b.r3.2Cg0000957, AVESA.00001b.r3.2Cg0001032, AVESA.00001b.r3.2Cg0001080, AVESA.00001b.r3.2Cg0001265, AVESA.00001b.r3.2Cg0001302, AVESA.00001b.r3.2Cg0001345, AVESA.00001b.r3.2Cg0001349, AVESA.00001b.r3.2Cg0001370, AVESA.00001b.r3.2Cg0001373, AVESA.00001b.r3.2Cg0001394, AVESA.00001b.r3.2Cg0001405, AVESA.00001b.r3.2Cg0001409, AVESA.00001b.r3.2Cg0001495, AVESA.00001b.r3.2Cg0001541, AVESA.00001b.r3.2Cg0001590, AVESA.00001b.r3.2Cg0001656, AVESA.00001b.r3.2Cg0001662, AVESA.00001b.r3.2Cg0001665, AVESA.00001b.r3.2Cg0001719, AVESA.00001b.r3.2Cg0001721, AVESA.00001b.r3.2Cg0001775, AVESA.00001b.r3.2Cg0001776, AVESA.00001b.r3.2Cg0001800, AVESA.00001b.r3.2Cg0001837, AVESA.00001b.r3.2Cg0001838, AVESA.00001b.r3.2Cg0001937, AVESA.00001b.r3.2Cg0001981, AVESA.00001b.r3.2Cg0001990, AVESA.00001b.r3.2Cg0002007, AVESA.00001b.r3.2Cg0002008, AVESA.00001b.r3.2Cg0002033, AVESA.00001b.r3.2Cg0002048, AVESA.00001b.r3.2Cg0002053, AVESA.00001b.r3.2Cg0002057, AVESA.00001b.r3.2Cg0002071, AVESA.00001b.r3.2Cg0002072, AVESA.00001b.r3.2Cg0002113, AVESA.00001b.r3.2Cg0002207, AVESA.00001b.r3.2Cg0002211, AVESA.00001b.r3.2Cg0002219, AVESA.00001b.r3.2Cg0002304, AVESA.00001b.r3.2Cg0002316, AVESA.00001b.r3.2Cg0002317, AVESA.00001b.r3.2Cg0002318, AVESA.00001b.r3.2Cg0002329, AVESA.00001b.r3.2Cg0002363, AVESA.00001b.r3.2Cg0002389, AVESA.00001b.r3.2Cg0002416, AVESA.00001b.r3.2Cg0002440, AVESA.00001b.r3.2Cg0002444, AVESA.00001b.r3.2Cg0002465, AVESA.00001b.r3.2Cg0002482, AVESA.00001b.r3.2Cg0002499, AVESA.00001b.r3.2Cg0002545, AVESA.00001b.r3.2Cg0002546, AVESA.00001b.r3.2Cg0002549, AVESA.00001b.r3.2Cg0002556, AVESA.00001b.r3.2Cg0002578, AVESA.00001b.r3.2Cg0002614, AVESA.00001b.r3.2Cg0002699, AVESA.00001b.r3.2Cg0002700, AVESA.00001b.r3.2Cg0002713, AVESA.00001b.r3.2Cg0002763, AVESA.00001b.r3.2Cg0002781, AVESA.00001b.r3.2Cg0002784, AVESA.00001b.r3.2Cg0002787, AVESA.00001b.r3.2Cg0002810, AVESA.00001b.r3.2Cg0002815, AVESA.00001b.r3.2Cg0002816, AVESA.00001b.r3.2Cg0002884, AVESA.00001b.r3.2Cg0002936, AVESA.00001b.r3.2Cg0002963, AVESA.00001b.r3.2Cg0002964, AVESA.00001b.r3.2Cg0002965, AVESA.00001b.r3.2Cg0002978, AVESA.00001b.r3.2Cg0003010, AVESA.00001b.r3.2Cg0003012, AVESA.00001b.r3.2Cg0003025, AVESA.00001b.r3.2Cg0003034, AVESA.00001b.r3.2Cg0003067, AVESA.00001b.r3.2Cg0003088, AVESA.00001b.r3.2Dg0000047, AVESA.00001b.r3.2Dg0000058, AVESA.00001b.r3.2Dg0000092, AVESA.00001b.r3.2Dg0000177, AVESA.00001b.r3.2Dg0000178, AVESA.00001b.r3.2Dg0000289, AVESA.00001b.r3.2Dg0000408, AVESA.00001b.r3.2Dg0000437, AVESA.00001b.r3.2Dg0000443, AVESA.00001b.r3.2Dg0000446, AVESA.00001b.r3.2Dg0000470, AVESA.00001b.r3.2Dg0000501, AVESA.00001b.r3.2Dg0000602, AVESA.00001b.r3.2Dg0000614, AVESA.00001b.r3.2Dg0000675, AVESA.00001b.r3.2Dg0000692, AVESA.00001b.r3.2Dg0000719, AVESA.00001b.r3.2Dg0000721, AVESA.00001b.r3.2Dg0000740, AVESA.00001b.r3.2Dg0000823, AVESA.00001b.r3.2Dg0000829, AVESA.00001b.r3.2Dg0000848, AVESA.00001b.r3.2Dg0000978, AVESA.00001b.r3.2Dg0000981, AVESA.00001b.r3.2Dg0000992, AVESA.00001b.r3.2Dg0000998, AVESA.00001b.r3.2Dg0001003, AVESA.00001b.r3.2Dg0001014, AVESA.00001b.r3.2Dg0001020, AVESA.00001b.r3.2Dg0001025, AVESA.00001b.r3.2Dg0001056, AVESA.00001b.r3.2Dg0001057, AVESA.00001b.r3.2Dg0001059, AVESA.00001b.r3.2Dg0001082, AVESA.00001b.r3.2Dg0001085, AVESA.00001b.r3.2Dg0001102, AVESA.00001b.r3.2Dg0001122, AVESA.00001b.r3.2Dg0001134, AVESA.00001b.r3.2Dg0001149, AVESA.00001b.r3.2Dg0001159, AVESA.00001b.r3.2Dg0001160, AVESA.00001b.r3.2Dg0001189, AVESA.00001b.r3.2Dg0001215, AVESA.00001b.r3.2Dg0001232, AVESA.00001b.r3.2Dg0001244, AVESA.00001b.r3.2Dg0001248, AVESA.00001b.r3.2Dg0001258, AVESA.00001b.r3.2Dg0001259, AVESA.00001b.r3.2Dg0001307, AVESA.00001b.r3.2Dg0001413, AVESA.00001b.r3.2Dg0001417, AVESA.00001b.r3.2Dg0001427, AVESA.00001b.r3.2Dg0001434, AVESA.00001b.r3.2Dg0001509, AVESA.00001b.r3.2Dg0001521, AVESA.00001b.r3.2Dg0001522, AVESA.00001b.r3.2Dg0001524, AVESA.00001b.r3.2Dg0001525, AVESA.00001b.r3.2Dg0001526, AVESA.00001b.r3.2Dg0001536, AVESA.00001b.r3.2Dg0001537, AVESA.00001b.r3.2Dg0001571, AVESA.00001b.r3.2Dg0001630, AVESA.00001b.r3.2Dg0001664, AVESA.00001b.r3.2Dg0001665, AVESA.00001b.r3.2Dg0001680, AVESA.00001b.r3.2Dg0001703, AVESA.00001b.r3.2Dg0001718, AVESA.00001b.r3.2Dg0001764, AVESA.00001b.r3.2Dg0001765, AVESA.00001b.r3.2Dg0001768, AVESA.00001b.r3.2Dg0001782, AVESA.00001b.r3.2Dg0001810, AVESA.00001b.r3.2Dg0001845, AVESA.00001b.r3.2Dg0001938, AVESA.00001b.r3.2Dg0001939, AVESA.00001b.r3.2Dg0001951, AVESA.00001b.r3.2Dg0001952, AVESA.00001b.r3.2Dg0001999, AVESA.00001b.r3.2Dg0002015, AVESA.00001b.r3.2Dg0002018, AVESA.00001b.r3.2Dg0002041, AVESA.00001b.r3.2Dg0002044, AVESA.00001b.r3.2Dg0002048, AVESA.00001b.r3.2Dg0002050, AVESA.00001b.r3.2Dg0002134, AVESA.00001b.r3.2Dg0002163, AVESA.00001b.r3.2Dg0002186, AVESA.00001b.r3.2Dg0002200, AVESA.00001b.r3.2Dg0002235, AVESA.00001b.r3.2Dg0002240, AVESA.00001b.r3.2Dg0002248, AVESA.00001b.r3.2Dg0002298, AVESA.00001b.r3.2Dg0002356, AVESA.00001b.r3.2Dg0002374, AVESA.00001b.r3.2Dg0002436, AVESA.00001b.r3.2Dg0002477, AVESA.00001b.r3.2Dg0002520, AVESA.00001b.r3.2Dg0002545, AVESA.00001b.r3.2Dg0002596, AVESA.00001b.r3.2Dg0002629, AVESA.00001b.r3.2Dg0002648, AVESA.00001b.r3.2Dg0002702, AVESA.00001b.r3.2Dg0002751, AVESA.00001b.r3.2Dg0002788, AVESA.00001b.r3.2Dg0002806, AVESA.00001b.r3.2Dg0002959, AVESA.00001b.r3.2Dg0003032, AVESA.00001b.r3.2Dg0003049, AVESA.00001b.r3.2Dg0003057, AVESA.00001b.r3.2Dg0003099, AVESA.00001b.r3.2Dg0003103, AVESA.00001b.r3.2Dg0003116, AVESA.00001b.r3.2Dg0003142, AVESA.00001b.r3.2Dg0003148, AVESA.00001b.r3.2Dg0003217, AVESA.00001b.r3.2Dg0003220, AVESA.00001b.r3.2Dg0003240, AVESA.00001b.r3.2Dg0003244, AVESA.00001b.r3.2Dg0003270, AVESA.00001b.r3.2Dg0003277, AVESA.00001b.r3.2Dg0003280, AVESA.00001b.r3.2Dg0003357, AVESA.00001b.r3.2Dg0003395, AVESA.00001b.r3.2Dg0003442, AVESA.00001b.r3.2Dg0003455, AVESA.00001b.r3.2Dg0003457, AVESA.00001b.r3.2Dg0003459, AVESA.00001b.r3.2Dg0003505, AVESA.00001b.r3.2Dg0003510, AVESA.00001b.r3.2Dg0003514, AVESA.00001b.r3.2Dg0003564, AVESA.00001b.r3.2Dg0003567, AVESA.00001b.r3.2Dg0003613, AVESA.00001b.r3.2Dg0003614, AVESA.00001b.r3.2Dg0003637, AVESA.00001b.r3.2Dg0003776, AVESA.00001b.r3.2Dg0003805, AVESA.00001b.r3.2Dg0003811, AVESA.00001b.r3.3Ag0000012, AVESA.00001b.r3.3Ag0000055, AVESA.00001b.r3.3Ag0000129, AVESA.00001b.r3.3Ag0000159, AVESA.00001b.r3.3Ag0000182, AVESA.00001b.r3.3Ag0000228, AVESA.00001b.r3.3Ag0000245, AVESA.00001b.r3.3Ag0000333, AVESA.00001b.r3.3Ag0000353, AVESA.00001b.r3.3Ag0000354, AVESA.00001b.r3.3Ag0000366, AVESA.00001b.r3.3Ag0000389, AVESA.00001b.r3.3Ag0000390, AVESA.00001b.r3.3Ag0000399, AVESA.00001b.r3.3Ag0000466, AVESA.00001b.r3.3Ag0000481, AVESA.00001b.r3.3Ag0000523, AVESA.00001b.r3.3Ag0000525, AVESA.00001b.r3.3Ag0000568, AVESA.00001b.r3.3Ag0000569, AVESA.00001b.r3.3Ag0000670, AVESA.00001b.r3.3Ag0000671, AVESA.00001b.r3.3Ag0000681, AVESA.00001b.r3.3Ag0000709, AVESA.00001b.r3.3Ag0000779, AVESA.00001b.r3.3Ag0000788, AVESA.00001b.r3.3Ag0000805, AVESA.00001b.r3.3Ag0000836, AVESA.00001b.r3.3Ag0000838, AVESA.00001b.r3.3Ag0000848, AVESA.00001b.r3.3Ag0000861, AVESA.00001b.r3.3Ag0000867, AVESA.00001b.r3.3Ag0000881, AVESA.00001b.r3.3Ag0000908, AVESA.00001b.r3.3Ag0000933, AVESA.00001b.r3.3Ag0000958, AVESA.00001b.r3.3Ag0000987, AVESA.00001b.r3.3Ag0000991, AVESA.00001b.r3.3Ag0001048, AVESA.00001b.r3.3Ag0001111, AVESA.00001b.r3.3Ag0001166, AVESA.00001b.r3.3Ag0001196, AVESA.00001b.r3.3Ag0001222, AVESA.00001b.r3.3Ag0001224, AVESA.00001b.r3.3Ag0001245, AVESA.00001b.r3.3Ag0001279, AVESA.00001b.r3.3Ag0001671, AVESA.00001b.r3.3Ag0001684, AVESA.00001b.r3.3Ag0001720, AVESA.00001b.r3.3Ag0001736, AVESA.00001b.r3.3Ag0001780, AVESA.00001b.r3.3Ag0001803, AVESA.00001b.r3.3Ag0001816, AVESA.00001b.r3.3Ag0001846, AVESA.00001b.r3.3Ag0001870, AVESA.00001b.r3.3Ag0001873, AVESA.00001b.r3.3Ag0001903, AVESA.00001b.r3.3Ag0001916, AVESA.00001b.r3.3Ag0001959, AVESA.00001b.r3.3Ag0001967, AVESA.00001b.r3.3Ag0001987, AVESA.00001b.r3.3Ag0001991, AVESA.00001b.r3.3Ag0002010, AVESA.00001b.r3.3Ag0002039, AVESA.00001b.r3.3Ag0002071, AVESA.00001b.r3.3Ag0002094, AVESA.00001b.r3.3Ag0002101, AVESA.00001b.r3.3Ag0002126, AVESA.00001b.r3.3Ag0002131, AVESA.00001b.r3.3Ag0002149, AVESA.00001b.r3.3Ag0002151, AVESA.00001b.r3.3Ag0002171, AVESA.00001b.r3.3Ag0002206, AVESA.00001b.r3.3Ag0002208, AVESA.00001b.r3.3Ag0002212, AVESA.00001b.r3.3Ag0002223, AVESA.00001b.r3.3Ag0002239, AVESA.00001b.r3.3Cg0000012, AVESA.00001b.r3.3Cg0000083, AVESA.00001b.r3.3Cg0000107, AVESA.00001b.r3.3Cg0000108, AVESA.00001b.r3.3Cg0000150, AVESA.00001b.r3.3Cg0000222, AVESA.00001b.r3.3Cg0000268, AVESA.00001b.r3.3Cg0000289, AVESA.00001b.r3.3Cg0000310, AVESA.00001b.r3.3Cg0000332, AVESA.00001b.r3.3Cg0000333, AVESA.00001b.r3.3Cg0000338, AVESA.00001b.r3.3Cg0000413, AVESA.00001b.r3.3Cg0000462, AVESA.00001b.r3.3Cg0000464, AVESA.00001b.r3.3Cg0000517, AVESA.00001b.r3.3Cg0000519, AVESA.00001b.r3.3Cg0000626, AVESA.00001b.r3.3Cg0000628, AVESA.00001b.r3.3Cg0000640, AVESA.00001b.r3.3Cg0000670, AVESA.00001b.r3.3Cg0000752, AVESA.00001b.r3.3Cg0000764, AVESA.00001b.r3.3Cg0000782, AVESA.00001b.r3.3Cg0000789, AVESA.00001b.r3.3Cg0000801, AVESA.00001b.r3.3Cg0000843, AVESA.00001b.r3.3Cg0000877, AVESA.00001b.r3.3Cg0001463, AVESA.00001b.r3.3Cg0001493, AVESA.00001b.r3.3Cg0001528, AVESA.00001b.r3.3Cg0001585, AVESA.00001b.r3.3Cg0001620, AVESA.00001b.r3.3Cg0001670, AVESA.00001b.r3.3Cg0001733, AVESA.00001b.r3.3Cg0001779, AVESA.00001b.r3.3Cg0001811, AVESA.00001b.r3.3Cg0001836, AVESA.00001b.r3.3Cg0001867, AVESA.00001b.r3.3Cg0001898, AVESA.00001b.r3.3Cg0001911, AVESA.00001b.r3.3Cg0001917, AVESA.00001b.r3.3Cg0001933, AVESA.00001b.r3.3Cg0001942, AVESA.00001b.r3.3Cg0001944, AVESA.00001b.r3.3Cg0001983, AVESA.00001b.r3.3Cg0002009, AVESA.00001b.r3.3Cg0002036, AVESA.00001b.r3.3Cg0002057, AVESA.00001b.r3.3Cg0002085, AVESA.00001b.r3.3Cg0002109, AVESA.00001b.r3.3Cg0002141, AVESA.00001b.r3.3Cg0002151, AVESA.00001b.r3.3Cg0002194, AVESA.00001b.r3.3Cg0002200, AVESA.00001b.r3.3Cg0002231, AVESA.00001b.r3.3Cg0002252, AVESA.00001b.r3.3Cg0002275, AVESA.00001b.r3.3Cg0002281, AVESA.00001b.r3.3Cg0002312, AVESA.00001b.r3.3Cg0002341, AVESA.00001b.r3.3Cg0002349, AVESA.00001b.r3.3Cg0002375, AVESA.00001b.r3.3Cg0002381, AVESA.00001b.r3.3Cg0002393, AVESA.00001b.r3.3Cg0002394, AVESA.00001b.r3.3Cg0002418, AVESA.00001b.r3.3Cg0002456, AVESA.00001b.r3.3Cg0002457, AVESA.00001b.r3.3Cg0002458, AVESA.00001b.r3.3Cg0002459, AVESA.00001b.r3.3Cg0002471, AVESA.00001b.r3.3Cg0002483, AVESA.00001b.r3.3Cg0002487, AVESA.00001b.r3.3Cg0002500, AVESA.00001b.r3.3Cg0002567, AVESA.00001b.r3.3Cg0002590, AVESA.00001b.r3.3Cg0002601, AVESA.00001b.r3.3Cg0002610, AVESA.00001b.r3.3Cg0002656, AVESA.00001b.r3.3Cg0002657, AVESA.00001b.r3.3Cg0002691, AVESA.00001b.r3.3Cg0002692, AVESA.00001b.r3.3Cg0002693, AVESA.00001b.r3.3Cg0002694, AVESA.00001b.r3.3Cg0002698, AVESA.00001b.r3.3Cg0002707, AVESA.00001b.r3.3Cg0002725, AVESA.00001b.r3.3Cg0002821, AVESA.00001b.r3.3Cg0002833, AVESA.00001b.r3.3Cg0002843, AVESA.00001b.r3.3Cg0002870, AVESA.00001b.r3.3Cg0002888, AVESA.00001b.r3.3Cg0002893, AVESA.00001b.r3.3Cg0002898, AVESA.00001b.r3.3Cg0002931, AVESA.00001b.r3.3Cg0002952, AVESA.00001b.r3.3Cg0003040, AVESA.00001b.r3.3Cg0003084, AVESA.00001b.r3.3Dg0000045, AVESA.00001b.r3.3Dg0000046, AVESA.00001b.r3.3Dg0000132, AVESA.00001b.r3.3Dg0000133, AVESA.00001b.r3.3Dg0000168, AVESA.00001b.r3.3Dg0000232, AVESA.00001b.r3.3Dg0000262, AVESA.00001b.r3.3Dg0000293, AVESA.00001b.r3.3Dg0000295, AVESA.00001b.r3.3Dg0000317, AVESA.00001b.r3.3Dg0000321, AVESA.00001b.r3.3Dg0000331, AVESA.00001b.r3.3Dg0000356, AVESA.00001b.r3.3Dg0000485, AVESA.00001b.r3.3Dg0000555, AVESA.00001b.r3.3Dg0000604, AVESA.00001b.r3.3Dg0000683, AVESA.00001b.r3.3Dg0000738, AVESA.00001b.r3.3Dg0000744, AVESA.00001b.r3.3Dg0000801, AVESA.00001b.r3.3Dg0000802, AVESA.00001b.r3.3Dg0000827, AVESA.00001b.r3.3Dg0000856, AVESA.00001b.r3.3Dg0001224, AVESA.00001b.r3.3Dg0001236, AVESA.00001b.r3.3Dg0001247, AVESA.00001b.r3.3Dg0001276, AVESA.00001b.r3.3Dg0001288, AVESA.00001b.r3.3Dg0001305, AVESA.00001b.r3.3Dg0001319, AVESA.00001b.r3.3Dg0001358, AVESA.00001b.r3.3Dg0001369, AVESA.00001b.r3.3Dg0001395, AVESA.00001b.r3.3Dg0001416, AVESA.00001b.r3.3Dg0001425, AVESA.00001b.r3.3Dg0001459, AVESA.00001b.r3.3Dg0001508, AVESA.00001b.r3.3Dg0001515, AVESA.00001b.r3.3Dg0001530, AVESA.00001b.r3.3Dg0001534, AVESA.00001b.r3.3Dg0001580, AVESA.00001b.r3.3Dg0001592, AVESA.00001b.r3.3Dg0001619, AVESA.00001b.r3.3Dg0001649, AVESA.00001b.r3.3Dg0001656, AVESA.00001b.r3.3Dg0001682, AVESA.00001b.r3.3Dg0001694, AVESA.00001b.r3.3Dg0001695, AVESA.00001b.r3.3Dg0001760, AVESA.00001b.r3.3Dg0001761, AVESA.00001b.r3.3Dg0001764, AVESA.00001b.r3.3Dg0001775, AVESA.00001b.r3.3Dg0001794, AVESA.00001b.r3.3Dg0001857, AVESA.00001b.r3.3Dg0001887, AVESA.00001b.r3.3Dg0001897, AVESA.00001b.r3.3Dg0001904, AVESA.00001b.r3.3Dg0001945, AVESA.00001b.r3.3Dg0001946, AVESA.00001b.r3.3Dg0001949, AVESA.00001b.r3.3Dg0001970, AVESA.00001b.r3.3Dg0001971, AVESA.00001b.r3.3Dg0001972, AVESA.00001b.r3.3Dg0001973, AVESA.00001b.r3.3Dg0001974, AVESA.00001b.r3.3Dg0001976, AVESA.00001b.r3.3Dg0001985, AVESA.00001b.r3.3Dg0001999, AVESA.00001b.r3.3Dg0002011, AVESA.00001b.r3.3Dg0002040, AVESA.00001b.r3.3Dg0002114, AVESA.00001b.r3.3Dg0002117, AVESA.00001b.r3.3Dg0002163, AVESA.00001b.r3.3Dg0002179, AVESA.00001b.r3.3Dg0002323, AVESA.00001b.r3.3Dg0002404, AVESA.00001b.r3.3Dg0002491, AVESA.00001b.r3.3Dg0002519, AVESA.00001b.r3.3Dg0002538, AVESA.00001b.r3.3Dg0002561, AVESA.00001b.r3.3Dg0002639, AVESA.00001b.r3.3Dg0002730, AVESA.00001b.r3.3Dg0002731, AVESA.00001b.r3.3Dg0002737, AVESA.00001b.r3.3Dg0002749, AVESA.00001b.r3.4Ag0000012, AVESA.00001b.r3.4Ag0000059, AVESA.00001b.r3.4Ag0000067, AVESA.00001b.r3.4Ag0000080, AVESA.00001b.r3.4Ag0000139, AVESA.00001b.r3.4Ag0000156, AVESA.00001b.r3.4Ag0000343, AVESA.00001b.r3.4Ag0000348, AVESA.00001b.r3.4Ag0000373, AVESA.00001b.r3.4Ag0000387, AVESA.00001b.r3.4Ag0000389, AVESA.00001b.r3.4Ag0000445, AVESA.00001b.r3.4Ag0000453, AVESA.00001b.r3.4Ag0000509, AVESA.00001b.r3.4Ag0000541, AVESA.00001b.r3.4Ag0000547, AVESA.00001b.r3.4Ag0000550, AVESA.00001b.r3.4Ag0000632, AVESA.00001b.r3.4Ag0000738, AVESA.00001b.r3.4Ag0000790, AVESA.00001b.r3.4Ag0000791, AVESA.00001b.r3.4Ag0000803, AVESA.00001b.r3.4Ag0000809, AVESA.00001b.r3.4Ag0000868, AVESA.00001b.r3.4Ag0000944, AVESA.00001b.r3.4Ag0000956, AVESA.00001b.r3.4Ag0000961, AVESA.00001b.r3.4Ag0000964, AVESA.00001b.r3.4Ag0001029, AVESA.00001b.r3.4Ag0001069, AVESA.00001b.r3.4Ag0001120, AVESA.00001b.r3.4Ag0001159, AVESA.00001b.r3.4Ag0001250, AVESA.00001b.r3.4Ag0001251, AVESA.00001b.r3.4Ag0001267, AVESA.00001b.r3.4Ag0001271, AVESA.00001b.r3.4Ag0001288, AVESA.00001b.r3.4Ag0001301, AVESA.00001b.r3.4Ag0001304, AVESA.00001b.r3.4Ag0001306, AVESA.00001b.r3.4Ag0001321, AVESA.00001b.r3.4Ag0001362, AVESA.00001b.r3.4Ag0001368, AVESA.00001b.r3.4Ag0001399, AVESA.00001b.r3.4Ag0001416, AVESA.00001b.r3.4Ag0001441, AVESA.00001b.r3.4Ag0001453, AVESA.00001b.r3.4Ag0001484, AVESA.00001b.r3.4Ag0001489, AVESA.00001b.r3.4Ag0001535, AVESA.00001b.r3.4Ag0001566, AVESA.00001b.r3.4Ag0001583, AVESA.00001b.r3.4Ag0001677, AVESA.00001b.r3.4Ag0001678, AVESA.00001b.r3.4Ag0001679, AVESA.00001b.r3.4Ag0001688, AVESA.00001b.r3.4Ag0001692, AVESA.00001b.r3.4Ag0001697, AVESA.00001b.r3.4Ag0001721, AVESA.00001b.r3.4Ag0001741, AVESA.00001b.r3.4Ag0001778, AVESA.00001b.r3.4Ag0001784, AVESA.00001b.r3.4Ag0001833, AVESA.00001b.r3.4Ag0001836, AVESA.00001b.r3.4Ag0001857, AVESA.00001b.r3.4Ag0001867, AVESA.00001b.r3.4Ag0001884, AVESA.00001b.r3.4Ag0001928, AVESA.00001b.r3.4Ag0001971, AVESA.00001b.r3.4Ag0001976, AVESA.00001b.r3.4Ag0001990, AVESA.00001b.r3.4Ag0002000, AVESA.00001b.r3.4Ag0002034, AVESA.00001b.r3.4Ag0002119, AVESA.00001b.r3.4Ag0002136, AVESA.00001b.r3.4Ag0002147, AVESA.00001b.r3.4Ag0002172, AVESA.00001b.r3.4Ag0002233, AVESA.00001b.r3.4Ag0002237, AVESA.00001b.r3.4Ag0002284, AVESA.00001b.r3.4Ag0002292, AVESA.00001b.r3.4Ag0002304, AVESA.00001b.r3.4Ag0002391, AVESA.00001b.r3.4Ag0002392, AVESA.00001b.r3.4Ag0002437, AVESA.00001b.r3.4Ag0002444, AVESA.00001b.r3.4Ag0002452, AVESA.00001b.r3.4Ag0002453, AVESA.00001b.r3.4Ag0002454, AVESA.00001b.r3.4Ag0002458, AVESA.00001b.r3.4Ag0002501, AVESA.00001b.r3.4Ag0002517, AVESA.00001b.r3.4Ag0002530, AVESA.00001b.r3.4Ag0002585, AVESA.00001b.r3.4Ag0002595, AVESA.00001b.r3.4Ag0002597, AVESA.00001b.r3.4Ag0002614, AVESA.00001b.r3.4Ag0002643, AVESA.00001b.r3.4Ag0002729, AVESA.00001b.r3.4Ag0002737, AVESA.00001b.r3.4Ag0002760, AVESA.00001b.r3.4Ag0002770, AVESA.00001b.r3.4Ag0002778, AVESA.00001b.r3.4Ag0002821, AVESA.00001b.r3.4Ag0002822, AVESA.00001b.r3.4Ag0002825, AVESA.00001b.r3.4Ag0002845, AVESA.00001b.r3.4Ag0002846, AVESA.00001b.r3.4Ag0002847, AVESA.00001b.r3.4Ag0002848, AVESA.00001b.r3.4Ag0002849, AVESA.00001b.r3.4Ag0002860, AVESA.00001b.r3.4Ag0002873, AVESA.00001b.r3.4Ag0002886, AVESA.00001b.r3.4Ag0002927, AVESA.00001b.r3.4Ag0003028, AVESA.00001b.r3.4Ag0003057, AVESA.00001b.r3.4Ag0003065, AVESA.00001b.r3.4Ag0003089, AVESA.00001b.r3.4Ag0003107, AVESA.00001b.r3.4Ag0003189, AVESA.00001b.r3.4Ag0003231, AVESA.00001b.r3.4Ag0003319, AVESA.00001b.r3.4Ag0003375, AVESA.00001b.r3.4Ag0003419, AVESA.00001b.r3.4Ag0003421, AVESA.00001b.r3.4Ag0003459, AVESA.00001b.r3.4Ag0003460, AVESA.00001b.r3.4Ag0003464, AVESA.00001b.r3.4Ag0003491, AVESA.00001b.r3.4Ag0003516, AVESA.00001b.r3.4Ag0003604, AVESA.00001b.r3.4Ag0003676, AVESA.00001b.r3.4Ag0003699, AVESA.00001b.r3.4Ag0003722, AVESA.00001b.r3.4Ag0003738, AVESA.00001b.r3.4Ag0003739, AVESA.00001b.r3.4Ag0003740, AVESA.00001b.r3.4Ag0003747, AVESA.00001b.r3.4Ag0003780, AVESA.00001b.r3.4Ag0003795, AVESA.00001b.r3.4Ag0003895